Gut microbiome atlas model msp_0528: One carbon pool by folate
Organism: unclassified Parabacteroides (metagenomic species pangenome msp_0528)
14 reactions.
The model file names no subsystems; reactions are grouped by the subsystem or pathway that their identifiers have in BiGG, VMH, KEGG or MetaCyc, so a group may be only a fragment of its pathway.

1. 5,6,7,8-Tetrahydrofolate:NAD+ oxidoreductase (rxn00684), EC 1.5.1.3
   NADH + H+ + Dihydrofolate => NAD + Tetrahydrofolate  (cytosol)

2. Formate:tetrahydrofolate ligase (ADP-forming) (rxn00690), EC 3.5.4.9, 6.3.4.3
   ATP + Formate + Tetrahydrofolate => ADP + Phosphate + 10-Formyltetrahydrofolate  (cytosol)

3. 5,10-Methenyltetrahydrofolate 5-hydrolase(decyclizing) (rxn01211), EC 3.5.4.9, 6.3.4.3
   H2O + 5-10-Methenyltetrahydrofolate <=> H+ + 10-Formyltetrahydrofolate  (cytosol)

4. 10-Formyltetrahydrofolate:L-methionyl-tRNA N-formyltransferase (rxn06538), EC 2.1.2.9
   10-Formyltetrahydrofolate + L-Methionyl-tRNA => H+ + Tetrahydrofolate + N-Formylmethionyl-tRNA  (cytosol)

5. dihydrofolate reductase (rxn12649), EC 1.5.1.3
   2 NADP + Tetrahydrofolate => 2 NADPH + 2 H+ + Folate  (cytosol)

6. 5,6,7,8-Tetrahydrofolate:NAD+ oxidoreductase (rxn14120), EC 1.5.1.3
   2 NAD + Tetrahydrofolate <=> 2 NADH + 2 H+ + Folate  (cytosol)

7. 5,6,7,8-Tetrahydrofolate:NADP+ oxidoreductase (rxn00686), EC 1.5.1.3
   NADPH + H+ + Dihydrofolate => NADP + Tetrahydrofolate  (cytosol)

8. 5,10-methylenetetrahydrofolate:NADP+ oxidoreductase (rxn00907), EC 1.5.1.5
   NADP + 5-10-Methylenetetrahydrofolate <=> NADPH + 5-10-Methenyltetrahydrofolate  (cytosol)

9. S-Aminomethyldihydrolipoylprotein:(6S)-tetrahydrofolate (rxn01652), EC 2.1.2.10
   H2O + 5-10-Methenyltetrahydrofolate <=> H+ + 5-Formyltetrahydrofolate  (cytosol)

10. rxn03005, EC 2.1.2.2
   H2O + 5-10-Methenyltetrahydrofolate + GAR => 2 H+ + Tetrahydrofolate + N-Formyl-GAR  (cytosol)

11. 5-methyltetrahydrofolate:NADP+ oxidoreductase (rxn00910), EC 1.5.1.20, 1.7.99.5
   NADPH + H+ + 5-10-Methylenetetrahydrofolate => NADP + 5-Methyltetrahydrofolate  (cytosol)

12. Dihydrofolate:NAD+ oxidoreductase (rxn01601), EC 1.5.1.3
   NAD + Dihydrofolate => NADH + H+ + Folate  (cytosol)

13. Dihydrofolate:NADP+ oxidoreductase (rxn01602), EC 1.5.1.3
   NADP + Dihydrofolate => NADPH + H+ + Folate  (cytosol)

14. 5-methyltetrahydrofolate:NAD+ oxidoreductase (rxn04954), EC 1.5.1.20
   NADH + H+ + 5-10-Methylenetetrahydrofolate => NAD + 5-Methyltetrahydrofolate  (cytosol)